XMP biosynthesis via de novo pathway in Rhodopseudomonas faecalis

Class: Purine metabolism. Proteins placed by automatic annotation (unreviewed entries).

Sub-pathway: XMP from IMP
Step 1 of 1: IMP dehydrogenase (EC 1.1.1.205). Genes: guaB (BJ122_107153, A0A318TUS8)
  IMP + NAD(+) + H2O = XMP + NADH + H(+) [RHEA:11708]
